# Phenylalanine, tyrosine and tryptophan biosynthesis - Bacillus smithii
KEGG pathway bsm00400
Organism: Bacillus smithii (Prokaryotes > Bacteria > Bacilli > Bacillus)
Derived from the reference map by orthology, which does not show that the pathway is active here.
Class: Metabolism > Amino acid metabolism

Shikimate pathway, phosphoenolpyruvate + erythrose-4P => chorismate (module M00022, complete in this genome):
Step 1: Phosphoenolpyruvate + D-Erythrose 4-phosphate => 2-Dehydro-3-deoxy-D-arabino-heptonate 7-phosphate. Phosphoenolpyruvate + D-Erythrose 4-phosphate + H2O <=> 2-Dehydro-3-deoxy-D-arabino-heptonate 7-phosphate + Orthophosphate (R01826, EC 2.5.1.54). Catalysed by 3-deoxy-7-phosphoheptulonate synthase / chorismate mutase: BSM4216_2915.
Step 2: 2-Dehydro-3-deoxy-D-arabino-heptonate 7-phosphate => 3-Dehydroquinate. 2-Dehydro-3-deoxy-D-arabino-heptonate 7-phosphate <=> 3-Dehydroquinate + Orthophosphate (R03083, EC 4.2.3.4). Catalysed by 3-dehydroquinate synthase: BSM4216_2337.
Step 3: 3-Dehydroquinate <=> 3-Dehydroshikimate. 3-Dehydroquinate <=> 3-Dehydroshikimate + H2O (R03084, EC 4.2.1.10). Catalysed by 3-dehydroquinate dehydratase II: BSM4216_2525.
Step 4: 3-Dehydroshikimate <=> Shikimate. Shikimate + NADP+ <=> 3-Dehydroshikimate + NADPH + H+ (R02413, EC 1.1.1.25). Catalysed by shikimate dehydrogenase: BSM4216_2653.
Step 5: Shikimate => Shikimate 3-phosphate. ATP + Shikimate <=> ADP + Shikimate 3-phosphate (R02412, EC 2.7.1.71). Catalysed by shikimate kinase: BSM4216_2542.
Step 6: Shikimate 3-phosphate <=> 5-O-(1-Carboxyvinyl)-3-phosphoshikimate. Phosphoenolpyruvate + Shikimate 3-phosphate <=> Orthophosphate + 5-O-(1-Carboxyvinyl)-3-phosphoshikimate (R03460, EC 2.5.1.19). Catalysed by 3-phosphoshikimate 1-carboxyvinyltransferase: BSM4216_2333.
Step 7: 5-O-(1-Carboxyvinyl)-3-phosphoshikimate => Chorismate. 5-O-(1-Carboxyvinyl)-3-phosphoshikimate <=> Chorismate + Orthophosphate (R01714, EC 4.2.3.5). Catalysed by chorismate synthase: BSM4216_2338.

Tryptophan biosynthesis, chorismate => tryptophan (module M00023, complete in this genome):
Step 1: Chorismate => Anthranilate. Chorismate + Ammonia <=> Anthranilate + Pyruvate + H2O (R00985, EC 4.1.3.27). Catalysed by anthranilate synthase component I: BSM4216_2105; anthranilate synthase/phosphoribosyltransferase: BSM4216_2104. Alternatively: Chorismate + L-Glutamine <=> Anthranilate + Pyruvate + L-Glutamate (R00986, EC 4.1.3.27). Catalysed by anthranilate synthase component I: BSM4216_2105; anthranilate synthase/phosphoribosyltransferase: BSM4216_2104.
Step 2: Anthranilate <=> N-(5-Phospho-D-ribosyl)anthranilate. N-(5-Phospho-D-ribosyl)anthranilate + Diphosphate <=> Anthranilate + 5-Phospho-alpha-D-ribose 1-diphosphate (R01073, EC 2.4.2.18). Catalysed by anthranilate synthase/phosphoribosyltransferase: BSM4216_2104.
Step 3: N-(5-Phospho-D-ribosyl)anthranilate <=> 1-(2-Carboxyphenylamino)-1-deoxy-D-ribulose 5-phosphate (R03509, EC 5.3.1.24). Catalysed by phosphoribosylanthranilate isomerase: BSM4216_2102.
Step 4: 1-(2-Carboxyphenylamino)-1-deoxy-D-ribulose 5-phosphate <=> Indoleglycerol phosphate. 1-(2-Carboxyphenylamino)-1-deoxy-D-ribulose 5-phosphate <=> Indoleglycerol phosphate + CO2 + H2O (R03508, EC 4.1.1.48). Catalysed by indole-3-glycerol phosphate synthase: BSM4216_2103.
Step 5: Indoleglycerol phosphate <=> L-Tryptophan. L-Serine + Indoleglycerol phosphate <=> L-Tryptophan + D-Glyceraldehyde 3-phosphate + H2O (R02722, EC 4.2.1.20). Catalysed by tryptophan synthase alpha chain: BSM4216_2100; tryptophan synthase beta chain: BSM4216_2101.

Phenylalanine biosynthesis, chorismate => phenylpyruvate => phenylalanine (module M00024, partly present):
Step 1: Chorismate <=> Prephenate (R01715, EC 5.4.99.5). Catalysed by chorismate mutase: BSM4216_2336; chorismate mutase: BSM4216_2735; 3-deoxy-7-phosphoheptulonate synthase / chorismate mutase: BSM4216_2915.
Step 2: Prephenate => Phenylpyruvate. Prephenate <=> Phenylpyruvate + H2O + CO2 (R01373, EC 4.2.1.51). Catalysed by prephenate dehydratase: BSM4216_2734.
Step 3: Phenylpyruvate <=> L-Phenylalanine. L-Phenylalanine + 2-Oxoglutarate <=> Phenylpyruvate + L-Glutamate (R00694, EC 2.6.1.9). Catalysed by histidinol-phosphate aminotransferase: BSM4216_2335.

Tyrosine biosynthesis, chorismate => HPP => tyrosine (module M00025, partly present):
Step 1: Chorismate <=> Prephenate. Reaction R01715 (BSM4216_2336, BSM4216_2735, BSM4216_2915), as in step 1 of module M00024.
Step 2: Prephenate <=> 3-(4-Hydroxyphenyl)pyruvate. Prephenate + NAD+ <=> 3-(4-Hydroxyphenyl)pyruvate + CO2 + NADH + H+ (R01728, EC 1.3.1.12). Catalysed by prephenate dehydrogenase: BSM4216_2334.
Step 3: 3-(4-Hydroxyphenyl)pyruvate <=> L-Tyrosine. L-Tyrosine + 2-Oxoglutarate <=> 3-(4-Hydroxyphenyl)pyruvate + L-Glutamate (R00734, EC 2.6.1.9). Catalysed by histidinol-phosphate aminotransferase: BSM4216_2335.

Further reactions:
* L-Arogenate => L-Phenylalanine. L-Arogenate <=> L-Phenylalanine + H2O + CO2 (R00691, EC 4.2.1.51). Catalysed by prephenate dehydratase: BSM4216_2734.
* Indoleglycerol phosphate <=> Indole. Indoleglycerol phosphate <=> Indole + D-Glyceraldehyde 3-phosphate (R02340, EC 4.2.1.20). Catalysed by tryptophan synthase alpha chain: BSM4216_2100; tryptophan synthase beta chain: BSM4216_2101.
* Indole => L-Tryptophan. L-Serine + Indole <=> L-Tryptophan + H2O (R00674, EC 4.2.1.20). Catalysed by tryptophan synthase alpha chain: BSM4216_2100; tryptophan synthase beta chain: BSM4216_2101.

Modules complete in this genome:
* Shikimate pathway, phosphoenolpyruvate + erythrose-4P => chorismate (M00022)
* Tryptophan biosynthesis, chorismate => tryptophan (M00023)
